homocysteine and cysteine interconversion in Ectocarpus fasciculatus
Subsystem of 16bestgem Ectocarpus fasciculatus MALE, a genome-scale metabolic model of Ectocarpus fasciculatus. It holds 4 reactions and 11 genes.

1. Beta-cystathionase
   L-cystathionine + H2O => L-homocysteine + pyruvate + ammonium  (cytosol)
   Genes: (E_fasciculatus_M_contig196_6135_1) or (E_fasciculatus_M_contig119_1959_1) or (E_fasciculatus_M_contig128_2513_1) or (E_fasciculatus_M_contig26_8635_1) or (E_fasciculatus_M_contig4_12254_1) or (E_fasciculatus_M_contig3_10068_1) or (E_fasciculatus_M_contig3_9896_1)

2. CYSTATHIONINE-BETA-SYNTHASE-RXN
   L-serine + L-homocysteine <=> L-cystathionine + H2O  (cytosol)
   Genes: (E_fasciculatus_M_contig232_7824_1) or (E_fasciculatus_M_contig4_12329_1)

3. cystathionine gamma-synthase
   O-succinyl-L-homoserine + L-cysteine <=> L-cystathionine + succinate + H+  (cytosol)
   Genes: (E_fasciculatus_M_contig3_9896_1) or (E_fasciculatus_M_contig46_13487_1) or (E_fasciculatus_M_contig128_2513_1)

4. cystathionine gamma-lyase
   L-cystathionine + H2O => L-cysteine + 2-oxobutanoate + ammonium  (cytosol)
   Genes: (E_fasciculatus_M_contig68_16309_1) or (E_fasciculatus_M_contig128_2513_1) or (E_fasciculatus_M_contig46_13487_1) or (E_fasciculatus_M_contig3_9896_1)

Genes: E_fasciculatus_M_contig196_6135_1, E_fasciculatus_M_contig119_1959_1, E_fasciculatus_M_contig128_2513_1, E_fasciculatus_M_contig26_8635_1, E_fasciculatus_M_contig4_12254_1, E_fasciculatus_M_contig3_10068_1, E_fasciculatus_M_contig3_9896_1, E_fasciculatus_M_contig232_7824_1, E_fasciculatus_M_contig4_12329_1, E_fasciculatus_M_contig46_13487_1, E_fasciculatus_M_contig68_16309_1